Cornified envelope formation - Scyliorhinus torazame (cloudy catshark)
KEGG pathway stoz04382
Organism: Scyliorhinus torazame (cloudy catshark) (Eukaryotes > Animals > other Vertebrates > Cartilaginous fishes)
Genes are placed on KEGG's reference pathway by orthology. The organism may not use every step.
Only part of this genome's gene assignments is listed here.
Class: Organismal Systems > Development and regeneration

[Genes]
  140405135: serine palmitoyltransferase [K00654; EC 2.3.1.50]
  sptlc1 (140429597): serine palmitoyltransferase [K00654; EC 2.3.1.50]
  ugcg (140429835): ceramide glucosyltransferase [K00720; EC 2.4.1.80]
  hal (140388170): histidine ammonia-lyase [K01745; EC 4.3.1.3]
  140386516: serine/threonine-protein phosphatase 2A 65 kDa regulatory subunit A beta isoform-like isoform X1 [K03456]
  ppp2r2d (140393111): serine/threonine-protein phosphatase 2A regulatory subunit B [K04354]
  ppp2r2aa (140396873): serine/threonine-protein phosphatase 2A regulatory subunit B [K04354]
  140408399: serine/threonine-protein phosphatase 2A regulatory subunit B [K04354]
  140426748: serine/threonine-protein phosphatase 2A regulatory subunit B [K04354]
  ppp2cb (140408339): serine/threonine-protein phosphatase 2A catalytic subunit [K04382; EC 3.1.3.16]
  140427023: serine/threonine-protein phosphatase 2A catalytic subunit [K04382; EC 3.1.3.16]
  kdsr (140425317): 3-dehydrosphinganine reductase [K04708; EC 1.1.1.102]
  ppp2r3c (140399429): serine/threonine-protein phosphatase 2A regulatory subunit B'' [K11583]
  140403055: serine/threonine-protein phosphatase 2A regulatory subunit B' [K11584]
  140403900: serine/threonine-protein phosphatase 2A regulatory subunit B' [K11584]
  ppp2r5d (140411209): serine/threonine-protein phosphatase 2A regulatory subunit B' [K11584]
  ppp2r5a (140424956): serine/threonine-protein phosphatase 2A regulatory subunit B' [K11584]
  140431003: plakophilin 3 [K28841]
